Target: Acvr1b
Organism: Rattus norvegicus (translated from human by orthology)
Identifier: P80202
Protein name: Activin receptor type-1B

Regulation collected from pathway and interaction resources:
- Phosphorylation at Thr206 by Acvr2b [SIGNOR; PMID 8622651]